Pentose phosphate pathway in Pseudoalteromonas ulvae

Class: Carbohydrate degradation. Proteins placed by automatic annotation (unreviewed entries).

Sub-pathway: D-ribose 5-phosphate from D-ribulose 5-phosphate (non-oxidative stage)
Step 1 of 1: ribose-5-phosphate isomerase (EC 5.3.1.6). Genes: rpiA (B1199_02235, A0A244CU33)
  aldehydo-D-ribose 5-phosphate = D-ribulose 5-phosphate [RHEA:14657]

Sub-pathway: D-glyceraldehyde 3-phosphate and beta-D-fructose 6-phosphate from D-ribose 5-phosphate and D-xylulose 5-phosphate (non-oxidative stage)
Step 2 of 3: transaldolase (EC 2.2.1.2). Genes: B1199_02580 (A0A244CUC2)
  D-sedoheptulose 7-phosphate + D-glyceraldehyde 3-phosphate = D-erythrose 4-phosphate + beta-D-fructose 6-phosphate [RHEA:17053]

Sub-pathway: D-ribulose 5-phosphate from D-glucose 6-phosphate (oxidative stage)
Step 1 of 3: glucose-6-phosphate dehydrogenase (NADP(+)) (EC 1.1.1.49); glucose-6-phosphate dehydrogenase [NAD(P)(+)] (EC 1.1.1.363). Genes: zwf (B1199_05115, A0A244CVJ8)
  D-glucose 6-phosphate + NADP(+) = 6-phospho-D-glucono-1,5-lactone + NADPH + H(+) [RHEA:15841]
Step 2 of 3: 6-phosphogluconolactonase (EC 3.1.1.31). Genes: pgl (B1199_05120, A0A244CWJ8)
  6-phospho-D-glucono-1,5-lactone + H2O = 6-phospho-D-gluconate + H(+) [RHEA:12556]
Step 3 of 3: phosphogluconate dehydrogenase (NADP(+)-dependent, decarboxylating) (EC 1.1.1.44). Genes: B1199_15800 (A0A244CMJ6)
  6-phospho-D-gluconate + NADP(+) = D-ribulose 5-phosphate + CO2 + NADPH [RHEA:10116]
